KDO(2)-lipid A biosynthesis in Rhodovulum marinum

Class: Glycolipid biosynthesis. Proteins placed by automatic annotation (unreviewed entries).

Other members. Genes: acpP (EV662_103249, A0A4R2Q164)
